Organism: Nocardioides zhouii. Proteins placed by automatic annotation (unreviewed entries).

Sub-pathway: 1,4-dihydroxy-2-naphthoate from chorismate
Step 2 of 7: 2-succinyl-5-enolpyruvyl-6-hydroxy-3-cyclohexene-1-carboxylic-acid synthase (EC 2.2.1.9). Genes: menD (EUA94_02475, A0A4Q2T5U6)
  isochorismate + 2-oxoglutarate + H(+) = 5-enolpyruvoyl-6-hydroxy-2-succinyl-cyclohex-3-ene-1-carboxylate + CO2 [RHEA:25593]
Step 4 of 7: o-succinylbenzoate synthase (EC 4.2.1.113). Genes: menC (EUA94_02480, A0A4V1RQV7)
  (1R,6R)-6-hydroxy-2-succinyl-cyclohexa-2,4-diene-1-carboxylate = 2-succinylbenzoate + H2O [RHEA:10196]
Step 6 of 7: 1,4-dihydroxy-2-naphthoyl-CoA synthase (EC 4.1.3.36). Genes: menB (EUA94_18535, A0A4Q2SND9)
  2-succinylbenzoyl-CoA + H(+) = 1,4-dihydroxy-2-naphthoyl-CoA + H2O [RHEA:26562]

Pathway: 1,4-dihydroxy-2-naphthoate biosynthesis (quinol/quinone metabolism) in Nocardioides zhouii.
